Cell wall organisation > hemicellulose > heteromannan > modification and degradation > endo-beta-1,4-mannanase
Asparagus officinalis, MapMan bin assignment (PLAZA 5.0)

Identifier: 21.2.3.2.2
Parent bin: Cell wall organisation > hemicellulose > heteromannan > modification and degradation

Genes assigned to this bin (15):
- evm.TU.AsparagusV1_01.3606.V1.1
- evm.TU.AsparagusV1_01.517.V1.1
- evm.TU.AsparagusV1_02.1835.V1.1
- evm.TU.AsparagusV1_02.2282.V1.1
- evm.TU.AsparagusV1_02.517.V1.1
- evm.TU.AsparagusV1_05.2100.V1.1
- evm.TU.AsparagusV1_05.278.V1.1
- evm.TU.AsparagusV1_05.3014.V1.1
- evm.TU.AsparagusV1_05.698.V1.1
- evm.TU.AsparagusV1_06.1237.V1.1
- evm.TU.AsparagusV1_07.1037.V1.1
- evm.TU.AsparagusV1_07.731.V1.1
- evm.TU.AsparagusV1_07.888.V1.1
- evm.TU.AsparagusV1_07.889.V1.1
- evm.TU.AsparagusV1_08.2970.V1.1
